UMP biosynthesis via de novo pathway in Lancefieldella parvula DSM 20469

Class: Pyrimidine metabolism. Proteins placed by automatic annotation (unreviewed entries).

Sub-pathway: (S)-dihydroorotate from bicarbonate
Step 1 of 3: carbamoyl-phosphate synthase (glutamine-hydrolyzing) (EC 6.3.5.5); glutaminase (EC 3.5.1.2). Genes: carA (Apar_0612, C8WAA4)
  hydrogencarbonate + L-glutamine + 2 ATP + H2O = carbamoyl phosphate + L-glutamate + 2 ADP + phosphate + 2 H(+) [RHEA:18633]
  L-glutamine + H2O = L-glutamate + NH4(+) [RHEA:15889]
Step 1 of 3: carbamoyl-phosphate synthase (glutamine-hydrolyzing) (EC 6.3.5.5); carbamoyl-phosphate synthase (ammonia) (EC 6.3.4.16). Genes: carB (Apar_0613, C8WAA5)
  hydrogencarbonate + L-glutamine + 2 ATP + H2O = carbamoyl phosphate + L-glutamate + 2 ADP + phosphate + 2 H(+) [RHEA:18633]
  hydrogencarbonate + NH4(+) + 2 ATP = carbamoyl phosphate + 2 ADP + phosphate + 2 H(+) [RHEA:18029]
Step 2 of 3: aspartate carbamoyltransferase (EC 2.1.3.2). Genes: pyrB (Apar_0814, C8W703)
  carbamoyl phosphate + L-aspartate = N-carbamoyl-L-aspartate + phosphate + H(+) [RHEA:20013]
Step 3 of 3: dihydroorotase (EC 3.5.2.3). Genes: pyrC (Apar_0813, C8W702)
  (S)-dihydroorotate + H2O = N-carbamoyl-L-aspartate + H(+) [RHEA:24296]

Sub-pathway: UMP from orotate
Step 1 of 2: orotate phosphoribosyltransferase (EC 2.4.2.10). Genes: pyrE (Apar_0369, C8W9L2)
  orotidine 5'-phosphate + diphosphate = orotate + 5-phospho-alpha-D-ribose 1-diphosphate [RHEA:10380]
Step 2 of 2: orotidine-5'-phosphate decarboxylase (EC 4.1.1.23). Genes: pyrF (Apar_0810, C8W6Z9)
  orotidine 5'-phosphate + H(+) = UMP + CO2 [RHEA:11596]

Not placed at a step:
Member. Genes: pyrD (Apar_0811, C8W700)
  (S)-dihydroorotate + A = orotate + AH2 [RHEA:18073]
